Organism: Spirodela polyrhiza
Source: MapMan bin assignment (PLAZA 5.0)

Genes assigned to this bin (1):
- Spipo14G0003500

MapMan bin: RNA processing > pre-mRNA splicing > U1/U2/U4/U5-associated Sm accessory ribonucleoprotein complex > component Sm-B
Identifier: 16.2.2.1
Parent bin: RNA processing > pre-mRNA splicing > U1/U2/U4/U5-associated Sm accessory ribonucleoprotein complex
